A KEGG organism pathway
Organism: Nilaparvata lugens (brown planthopper) (Eukaryotes > Animals > Insects > other Insecta)
The steps and any description are KEGG's general ones. This genome's genes are matched to them by orthology.

## Reactions
- Delta7-Avenasterol => 5-Dehydroavenasterol. Delta7-Avenasterol + 2 Ferrocytochrome b5 + Oxygen + 2 H+ <=> 5-Dehydroavenasterol + 2 Ferricytochrome b5 + 2 H2O (R07486, EC 1.14.19.20). Catalysed by Delta7-sterol 5-desaturase: 111047819.
- 5-Dehydroavenasterol <=> Isofucosterol (R07487, EC 1.3.1.21). Catalysed by 7-dehydrocholesterol reductase: 111049187.
- Isofucosterol => beta-Sitosterol. Isofucosterol + NADPH + H+ <=> beta-Sitosterol + NADP+ (R07488, EC 1.3.1.-). Catalysed by Delta24-sterol reductase: 111043354.
- Episterol => 5-Dehydroepisterol. Episterol + 2 Ferrocytochrome b5 + Oxygen + 2 H+ <=> 5-Dehydroepisterol + 2 Ferricytochrome b5 + 2 H2O (R07491, EC 1.14.19.20). Catalysed by Delta7-sterol 5-desaturase: 111047819.
- 5-Dehydroepisterol <=> 24-Methylenecholesterol (R07492, EC 1.3.1.21). Catalysed by 7-dehydrocholesterol reductase: 111049187.
- 24-Methylenecholesterol => Campesterol. 24-Methylenecholesterol + NADPH + H+ <=> Campesterol + NADP+ (R07493, EC 1.3.1.-). Catalysed by Delta24-sterol reductase: 111043354.
- 4,4-Dimethyl-5alpha-cholesta-8,14,24-trien-3beta-ol => 14-Demethyllanosterol. 14-Demethyllanosterol + NADP+ <=> 4,4-Dimethyl-5alpha-cholesta-8,14,24-trien-3beta-ol + NADPH + H+ (R05639, EC 1.3.1.70). Catalysed by Delta14-sterol reductase (lamin-B receptor): LBR (111059087).
- Zymosterol <=> 5alpha-Cholest-8-en-3beta-ol. Zymosterol + NADPH + H+ <=> 5alpha-Cholest-8-en-3beta-ol + NADP+ (R07498, EC 1.3.1.72). Catalysed by Delta24-sterol reductase: 111043354.
- Lathosterol => 7-Dehydrocholesterol. Lathosterol + 2 Ferrocytochrome b5 + Oxygen + 2 H+ <=> 7-Dehydrocholesterol + 2 Ferricytochrome b5 + 2 H2O (R07215, EC 1.14.19.20). Catalysed by Delta7-sterol 5-desaturase: 111047819.
- 7-Dehydrocholesterol => Cholesterol. Cholesterol + NAD+ <=> 7-Dehydrocholesterol + NADH + H+ (R01451, EC 1.3.1.21). Catalysed by 7-dehydrocholesterol reductase: 111049187.
- 7-Dehydrocholesterol => Cholesterol. Cholesterol + NADP+ <=> 7-Dehydrocholesterol + NADPH + H+ (R01456, EC 1.3.1.21). Catalysed by 7-dehydrocholesterol reductase: 111049187.
- Episterol => 5,7,24(28)-Ergostatrienol. Episterol + 2 Ferrocytochrome b5 + Oxygen + 2 H+ <=> 5,7,24(28)-Ergostatrienol + 2 Ferricytochrome b5 + 2 H2O (R07505). Catalysed by Delta7-sterol 5-desaturase: 111047819.
- 24-Methylenecholesterol => 24-epi-Campesterol. 24-Methylenecholesterol + NADPH + H+ <=> 24-epi-Campesterol + NADP+ (R11096, EC 1.3.1.-). Catalysed by Delta24-sterol reductase: 111043354.
- Lanosterol <=> 24,25-Dihydrolanosterol. Lanosterol + NADPH + H+ <=> 24,25-Dihydrolanosterol + NADP+ (R03689, EC 1.3.1.72). Catalysed by Delta24-sterol reductase: 111043354.
- 14-Demethyllanosterol <=> 4,4-Dimethyl-5alpha-cholesta-8-en-3beta-ol. 14-Demethyllanosterol + NADPH + H+ <=> 4,4-Dimethyl-5alpha-cholesta-8-en-3beta-ol + NADP+ (R07499, EC 1.3.1.72). Catalysed by Delta24-sterol reductase: 111043354.
- 7-Dehydrodesmosterol <=> 7-Dehydrocholesterol. 7-Dehydrodesmosterol + NADPH + H+ <=> 7-Dehydrocholesterol + NADP+ (R07507, EC 1.3.1.72). Catalysed by Delta24-sterol reductase: 111043354.
- Lathosterol <=> 5alpha-Cholesta-7,24-dien-3beta-ol. Lathosterol + NADP+ <=> 5alpha-Cholesta-7,24-dien-3beta-ol + NADPH + H+ (R05703, EC 1.3.1.72). Catalysed by Delta24-sterol reductase: 111043354.
- Cholesterol <=> Desmosterol. Cholesterol + NADP+ <=> Desmosterol + H+ + NADPH (R01457, EC 1.3.1.72). Catalysed by Delta24-sterol reductase: 111043354.
- Cholesterol ester => Cholesterol. Cholesterol ester + H2O <=> Cholesterol + Fatty acid (R01462, EC 3.1.1.13). Catalysed by lysosomal acid lipase/cholesteryl ester hydrolase: 111051529, 111052171, 111055363, 111045974.

Name of this pathway: Steroid biosynthesis - Nilaparvata lugens (brown planthopper)
KEGG pathway nlu00100
Class: Metabolism > Lipid metabolism
